Organism: Sphingomonas pokkalii. Proteins placed by automatic annotation (unreviewed entries).

Other members. Genes: DD559_10865 (A0A2U0SEF7)

Pathway: protein glycosylation (protein modification) in Sphingomonas pokkalii.
